EMBL GEMs Microbacterium hydrocarbonoxydans SA35: Nucleotide Salvage Pathway
Organism: Microbacterium hydrocarbonoxydans SA35
91 reactions and 49 genes.
The model file names no subsystems; reactions are grouped by the subsystem or pathway that their identifiers have in BiGG, VMH, KEGG or MetaCyc, so a group may be only a fragment of its pathway.

- Adenosine + H+ + H2O => Inosine + Ammonium in the cytosol. Adenosine deaminase (EC 3.5.4.4), encoded by WP_045256035.1.
- H2O + Inosine => Hypoxanthine + D-Ribose in the cytosol. Inosine hydrolase (EC 3.2.2.8), encoded by WP_045257654.1.
- H2O + Hypoxanthine + Nicotinamide adenine dinucleotide => H+ + Nicotinamide adenine dinucleotide - reduced + Xanthine in the cytosol. Hypoxanthine dehydrogenase (EC 1.17.1.4), encoded by WP_045257148.1 or WP_045257150.1 or (WP_045257135.1 and WP_045257136.1).
- Phosphate + Xanthosine <=> Alpha-D-Ribose 1-phosphate + Xanthine in the cytosol. Purine-nucleoside phosphorylase (Xanthosine) (EC 2.4.2.1), encoded by WP_045256047.1 or WP_045256835.1.
- Adenosine + Phosphate <=> Adenine + Alpha-D-Ribose 1-phosphate in the cytosol. Purine-nucleoside phosphorylase (Adenosine) (EC 2.4.2.1), encoded by WP_045256047.1 or WP_045256835.1.
- Adenine + 5-Phospho-alpha-D-ribose 1-diphosphate => AMP + Diphosphate in the cytosol. Adenine phosphoribosyltransferase (EC 2.4.2.8), encoded by WP_045256887.1.
- Deoxyadenosine + Phosphate <=> 2-Deoxy-D-ribose 1-phosphate + Adenine in the cytosol. Purine-nucleoside phosphorylase (Deoxyadenosine) (EC 2.4.2.1), encoded by WP_045256047.1 or WP_045256835.1.
- Deoxyuridine + Phosphate <=> 2-Deoxy-D-ribose 1-phosphate + Uracil in the cytosol. Deoxyuridine phosphorylase (EC 2.4.2.4), encoded by WP_045256835.1.
- Deoxyguanosine + Phosphate <=> 2-Deoxy-D-ribose 1-phosphate + Guanine in the cytosol. Purine-nucleoside phosphorylase (Deoxyguanosine) (EC 2.4.2.4), encoded by WP_045256047.1 or WP_045256835.1.
- Deoxyinosine + Phosphate <=> 2-Deoxy-D-ribose 1-phosphate + Hypoxanthine in the cytosol. Purine-nucleoside phosphorylase (Deoxyinosine) (EC 2.4.2.4), encoded by WP_045256047.1 or WP_045256835.1.
- Phosphate + Thymidine <=> 2-Deoxy-D-ribose 1-phosphate + Thymine in the cytosol. Thymidine phosphorylase (EC 2.4.2.4), encoded by WP_045256034.1.
- Hypoxanthine + 5-Phospho-alpha-D-ribose 1-diphosphate => IMP + Diphosphate in the cytosol. Hypoxanthine phosphoribosyltransferase (Hypoxanthine) (EC 2.4.2.8), encoded by WP_045257587.1 or WP_045258041.1.
- Inosine + Phosphate <=> Hypoxanthine + Alpha-D-Ribose 1-phosphate in the cytosol. Purine-nucleoside phosphorylase (Inosine) (EC 2.4.2.15), encoded by WP_045256047.1 or WP_045256835.1.
- Guanosine + Phosphate <=> Guanine + Alpha-D-Ribose 1-phosphate in the cytosol. Purine-nucleoside phosphorylase (Guanosine) (EC 2.4.2.15), encoded by WP_045256047.1 or WP_045256835.1.
- Guanine + H+ + H2O => Ammonium + Xanthine in the cytosol. Guanine deaminase (EC 3.5.4.3), encoded by WP_045257480.1.
- H2O + Nicotinamide adenine dinucleotide + Xanthine => H+ + Nicotinamide adenine dinucleotide - reduced + Urate in the cytosol. Xanthine dehydrogenase (EC 1.17.1.4), encoded by WP_045257148.1 or WP_045257150.1 or (WP_045257135.1 and WP_045257136.1).
- 5-Phospho-alpha-D-ribose 1-diphosphate + Xanthine => Diphosphate + Xanthosine 5'-phosphate in the cytosol. Xanthine phosphoribosyltransferase (EC 2.4.2.8), encoded by WP_045258041.1.
- Guanine + 5-Phospho-alpha-D-ribose 1-diphosphate => GMP + Diphosphate in the cytosol. Guanine phosphoribosyltransferase (EC 2.4.2.8), encoded by WP_045257587.1 or WP_045258041.1.
- ATP + GMP <=> ADP + GDP in the cytosol. Guanylate kinase (GMP:ATP) (EC 2.7.4.8), encoded by WP_045258543.1.
- 5-Phospho-alpha-D-ribose 1-diphosphate + Uracil => Diphosphate + UMP in the cytosol. Uracil phosphoribosyltransferase (EC 2.4.2.9), encoded by WP_045257835.1 or WP_045258537.1.
- ATP + UMP <=> ADP + UDP in the cytosol. UMP kinase (EC 2.7.4.4), encoded by WP_045258191.1 or WP_045258661.1.
- AMP + ATP <=> 2 ADP in the cytosol. Adenylate kinase (EC 2.7.4.3), encoded by WP_045256204.1.
- AMP + GTP <=> ADP + GDP in the cytosol. Adentylate kinase (GTP) (EC 2.7.4.4), encoded by WP_045256204.1.
- ATP => CAMP + Diphosphate in the cytosol. Adenylate cyclase (EC 4.6.1.1), encoded by WP_045257431.1 or WP_082062057.1.
- CAMP + H2O => AMP + H+ in the cytosol. 3',5'-cyclic-nucleotide phosphodiesterase (EC 3.1.4.53), encoded by WP_045258828.1.
- 2 ATP + H+ => P1,P4-Bis(5'-adenosyl) tetraphosphate + Diphosphate in the cytosol. Ap4A synthetase (EC 2.7.7), encoded by WP_045257596.1.
- P1,P4-Bis(5'-adenosyl) tetraphosphate + H2O => 2 ADP + 2 H+ in the cytosol. Ap4A hydrolase (EC 3.6.1.41), no gene assigned.
- ATP + H+ + H2O => ITP + Ammonium in the cytosol. ATP amine hydrolysis (spontaneous) (EC 3.5.4.18), spontaneous (no gene).
- AMP + ITP <=> ADP + IDP in the cytosol. Adentylate kinase (ITP), encoded by WP_045256204.1.
- H2O + ITP => H+ + IDP + Phosphate in the cytosol. Nucleoside-triphosphatase (ITP) (EC 3.6.1.5), encoded by WP_045258940.1.
- H2O + ITP => H+ + IMP + Diphosphate in the cytosol. Nucleoside triphosphate pyrophosphorylase (itp) (EC 3.6.1.8), encoded by WP_045256062.1 or WP_045259111.1.
- Cytosine + H+ + H2O => Ammonium + Uracil in the cytosol. Cytosine deaminase (EC 3.5.4.1), encoded by WP_082062183.1.
- Cytidine + H+ + H2O => Ammonium + Uridine in the cytosol. Cytidine deaminase (EC 3.5.4.5), encoded by WP_045256033.1.
- ATP + Uridine => ADP + H+ + UMP in the cytosol. Uridine kinase  ATPUridine (EC 2.7.1.48), encoded by WP_082062098.1.
- GTP + Uridine => GDP + H+ + UMP in the cytosol. Uridine kinase (GTP:Uridine) (EC 2.7.1.48), encoded by WP_082062098.1.
- ATP + Cytidine => ADP + CMP + H+ in the cytosol. ATP:cytidine 5'-phosphotransferase (EC 2.7.1.48), encoded by WP_082062098.1.
- Cytidine + GTP => CMP + GDP + H+ in the cytosol. Cytidine kinase (GTP) (EC 2.7.1.48), encoded by WP_082062098.1.
- ATP + CMP <=> ADP + CDP in the cytosol. Cytidylate kinase (CMP) (EC 2.7.4.25), encoded by WP_045258191.1.
- ATP + CDP <=> ADP + CTP in the cytosol. Nucleoside-diphosphate kinase (ATP:CDP) (EC 2.7.4.6), encoded by WP_045258317.1.
- CTP + H2O => CDP + H+ + Phosphate in the cytosol. Nucleoside-triphosphatase (CTP) (EC 3.6.1.5), encoded by WP_045258940.1.
- CDP + Reduced thioredoxin => DCDP + H2O + Oxidized thioredoxin in the cytosol. Ribonucleoside-diphosphate reductase (CDP) (EC 1.17.4.1), encoded by WP_045257389.1 or WP_045258655.1 or (WP_045255895.1 and WP_082061984.1).
- ATP + DCMP <=> ADP + DCDP in the cytosol. Cytidylate kinase (dCMP) (EC 2.7.4.25), encoded by WP_045258191.1.
- ATP + DCDP <=> ADP + DCTP in the cytosol. Nucleoside-diphosphate kinase (ATP:dCDP) (EC 2.7.4.6), encoded by WP_045258317.1.
- DCTP + H+ + H2O => DUTP + Ammonium in the cytosol. DCTP deaminase (EC 3.5.4.13), encoded by WP_045257217.1.
- DUTP + H2O => DUMP + H+ + Diphosphate in the cytosol. DUTP diphosphatase (EC 3.6.1.23), encoded by WP_045257419.1 or WP_045258481.1.
- DUMP + 5,10-Methylenetetrahydrofolate => 7,8-Dihydrofolate + DTMP in the cytosol. Thymidylate synthase (EC 2.1.1.45), encoded by WP_045258796.1 or WP_045258924.1.
- ATP + DTMP <=> ADP + DTDP in the cytosol. DTMP kinase (EC 2.7.4.9), encoded by WP_045255800.1.
- ATP + DTDP <=> ADP + DTTP in the cytosol. Nucleoside-diphosphate kinase (ATP:dTDP) (EC 2.7.4.6), encoded by WP_045258317.1.
- DTTP + H2O => DTMP + H+ + Diphosphate in the cytosol. Nucleoside triphosphate pyrophosphorylase (dttp) (EC 3.6.1.19), encoded by WP_045257419.1 or WP_045259111.1.
- ATP + DUDP <=> ADP + DUTP in the cytosol. Nucleoside-diphosphate kinase (ATP:dUDP) (EC 2.7.4.6), encoded by WP_045258317.1.
- DCTP + H2O => DCMP + H+ + Diphosphate in the cytosol. Nucleoside triphosphate pyrophosphorylase (dctp) (EC 3.6.1.65), encoded by WP_045256790.1 or WP_045257419.1 or WP_045258008.1 or WP_045258920.1 or WP_045259111.1.
- CTP + H2O => CMP + H+ + Diphosphate in the cytosol. Nucleoside triphosphate pyrophosphorylase (ctp) (EC 3.6.1.8), encoded by WP_045256790.1 or WP_045257419.1 or WP_045258008.1 or WP_045258920.1 or WP_045259111.1.
- ATP + Deoxyuridine => ADP + DUMP + H+ in the cytosol. Deoxyuridine kinase (ATP:Deoxyuridine) (EC 2.7.1.21), encoded by WP_045255785.1.
- GTP + 2 H2O => GMP + 2 H+ + 2 Phosphate in the cytosol. GTP diphosphohydrolase (EC 3.6.1.5), encoded by WP_045258515.1.
- GTP + H+ + H2O => Ammonium + XTP in the cytosol. GTP amine hydrolysis (spontaneous), spontaneous (no gene).
- H2O + XTP => H+ + Diphosphate + Xanthosine 5'-phosphate in the cytosol. Nucleoside triphosphate pyrophosphorylase (xtp) (EC 3.6.1.66), encoded by WP_045256062.1.
- GTP => 3',5'-Cyclic GMP + Diphosphate in the cytosol. Guanylate cyclase (EC 4.6.1.2), encoded by WP_045257431.1 or WP_082062057.1.
- 3',5'-Cyclic GMP + H2O => GMP + H+ in the cytosol. 3',5'-cyclic-nucleotide phosphodiesterase (EC 3.1.4.35), encoded by WP_045258828.1.
- ATP + GDP <=> ADP + GTP in the cytosol. Nucleoside-diphosphate kinase (ATP:GDP) (EC 2.7.4.6), encoded by WP_045258317.1.
- ATP + UDP <=> ADP + UTP in the cytosol. Nucleoside-diphosphate kinase (ATP:UDP) (EC 2.7.4.6), encoded by WP_045258317.1.
- H2O + UTP => H+ + Diphosphate + UMP in the cytosol. Nucleoside triphosphate pyrophosphorylase (utp) (EC 3.6.1.8), encoded by WP_045259111.1.
- ATP + H+ + Nicotinate D-ribonucleotide <=> Deamino-NAD+ + Diphosphate in the cytosol. Nicotinate-nucleotide adenylyltransferase (EC 2.7.7.18), encoded by WP_045258326.1.
- H2O + Xanthosine 5'-phosphate => Phosphate + Xanthosine in the periplasm. 5'-nucleotidase (XMP) (EC 3.1.3.5), encoded by WP_045257960.1.
- H2O + IMP => Inosine + Phosphate in the periplasm. 5'-nucleotidase (IMP) (EC 3.1.3.5), encoded by WP_045257960.1.
- H2O + UMP => Phosphate + Uridine in the periplasm. 5'-nucleotidase (UMP) (EC 3.1.3.5), encoded by WP_045257960.1.
- DCMP + H2O => Deoxycytidine + Phosphate in the periplasm. 5'-nucleotidase (dCMP) (EC 3.1.3.89), encoded by WP_045257960.1.
- CMP + H2O => Cytidine + Phosphate in the periplasm. 5'-nucleotidase (CMP) (EC 3.1.3.91), encoded by WP_045257960.1.
- DTMP + H2O => Phosphate + Thymidine in the periplasm. 5'-nucleotidase (dTMP) (EC 3.1.3.89), encoded by WP_045257960.1.
- DAMP + H2O => Deoxyadenosine + Phosphate in the periplasm. 5'-nucleotidase (dAMP) (EC 3.1.3.89), encoded by WP_045257960.1.
- AMP + H2O => Adenosine + Phosphate in the periplasm. 5'-nucleotidase (AMP) (EC 3.1.3.5), encoded by WP_045257960.1.
- DGMP + H2O => Deoxyguanosine + Phosphate in the periplasm. 5'-nucleotidase (dGMP) (EC 3.1.3.89), encoded by WP_045257960.1.
- GMP + H2O => Guanosine + Phosphate in the periplasm. 5'-nucleotidase (GMP) (EC 3.1.3.5), encoded by WP_045257960.1.
- GTP + H2O => GDP + H+ + Phosphate in the cytosol. Nucleoside-triphosphatase (GTP) (EC 3.6.5.6), encoded by WP_045258940.1.
- GTP + H2O => GMP + H+ + Diphosphate in the cytosol. Nucleoside triphosphate pyrophosphorylase (gtp) (EC 3.6.1.8), encoded by WP_045257419.1 or WP_045259111.1.
- ATP + H2O => AMP + H+ + Diphosphate in the cytosol. Nucleoside triphosphate pyrophosphorylase (atp) (EC 3.6.1.8), encoded by WP_045259111.1.
- GTP + H2O => Guanosine + Inorganic triphosphate in the cytosol. Nucleoside triphosphate tripolyhydrolase, encoded by WP_045258393.1.
- ADP + Reduced thioredoxin => DADP + H2O + Oxidized thioredoxin in the cytosol. Ribonucleoside-diphosphate reductase (ADP) (EC 1.17.4.1), encoded by WP_045257389.1 or WP_045258655.1.
- ATP + DAMP <=> ADP + DADP in the cytosol. Deoxyadenylate kinase (EC 2.7.4.3), encoded by WP_045257376.1.
- ATP + DADP <=> ADP + DATP in the cytosol. Nucleoside-diphosphate kinase (ATP:dADP) (EC 2.7.4.6), encoded by WP_045258317.1.
- DATP + H+ + H2O => DITP + Ammonium in the cytosol. DATP amine hydrolysis (spontaneous), spontaneous (no gene).
- DITP + H2O => DIMP + H+ + Diphosphate in the cytosol. Nucleoside triphosphate pyrophosphorylase (ditp) (EC 3.6.1.66), encoded by WP_045256062.1 or WP_045259111.1.
- DIMP + H2O => Deoxyinosine + Phosphate in the cytosol. 5'-nucleotidase (dIMP), no gene assigned.
- DATP + H2O => DAMP + H+ + Diphosphate in the cytosol. Nucleoside triphosphate pyrophosphorylase (datp) (EC 3.6.1.19), encoded by WP_045259111.1.
- GDP + Reduced thioredoxin => DGDP + H2O + Oxidized thioredoxin in the cytosol. Ribonucleoside-diphosphate reductase (GDP) (EC 1.17.4.1), encoded by WP_045257389.1 or WP_045258655.1 or (WP_045255895.1 and WP_082061984.1).
- ATP + DGMP <=> ADP + DGDP in the cytosol. Deoxyguanylate kinase (dGMP:ATP) (EC 2.7.4.8), encoded by WP_045258543.1.
- ATP + DGDP <=> ADP + DGTP in the cytosol. Nucleoside-diphosphate kinase (ATP:dGDP) (EC 2.7.4.6), encoded by WP_045258317.1.
- DGTP + H2O => DGMP + H+ + Diphosphate in the cytosol. Nucleoside triphosphate pyrophosphorylase (dgtp) (EC 3.6.1.19), encoded by WP_045257419.1 or WP_045259111.1.
- DGTP + H2O => Deoxyguanosine + Inorganic triphosphate in the cytosol. Nucleoside triphosphate tripolyhydrolase (EC 3.1.5.1), encoded by WP_045258393.1.
- Reduced thioredoxin + UDP => DUDP + H2O + Oxidized thioredoxin in the cytosol. Ribonucleoside-diphosphate reductase (UDP) (EC 1.17.4.1), encoded by WP_045257389.1 or WP_045258655.1.
- ATP + Thymidine => ADP + DTMP + H+ in the cytosol. Thymidine kinase (ATP:thymidine) (EC 2.7.1.21), encoded by WP_045255785.1.
- H2O + Xanthosine => D-Ribose + Xanthine in the cytosol. Xanthosine hydrolase (EC 3.2.2.1), encoded by WP_045257654.1.

Genes: WP_045256035.1, WP_045256204.1, WP_045257431.1, WP_082062057.1, WP_045256887.1, WP_045257596.1, WP_082062183.1, WP_045256033.1, WP_082062098.1, WP_045258191.1, WP_045257376.1, WP_045257217.1, WP_045258543.1, WP_045255800.1, WP_045255785.1, WP_045256835.1, WP_045257419.1, WP_045258481.1, WP_045258515.1, WP_045257480.1, WP_045257587.1, WP_045258041.1, WP_045257148.1, WP_045257150.1, WP_045257135.1, WP_045257136.1, WP_045257654.1, WP_045258317.1, WP_045258326.1, WP_045257960.1, WP_045258940.1, WP_045259111.1, WP_045256062.1, WP_045256790.1, WP_045258008.1, WP_045258920.1, WP_045258393.1, WP_045258828.1, WP_045256047.1, WP_045257389.1, WP_045258655.1, WP_045255895.1, WP_082061984.1, WP_045256034.1, WP_045258796.1, WP_045258924.1, WP_045258661.1, WP_045257835.1, WP_045258537.1